# Protein homeostasis > ubiquitin-proteasome system > ubiquitin-fold protein conjugation > UFM conjugation > UFM-activating E1 protein

Organism: Brassica oleracea
Source: MapMan bin assignment (PLAZA 5.0)

Genes assigned to this bin (2):
- BolC5t29145H
- BolC8t52705H

Identifier: 19.2.2.6.2
Parent bin: Protein homeostasis > ubiquitin-proteasome system > ubiquitin-fold protein conjugation > UFM conjugation
